Organism: Trichuris muris. Proteins placed by automatic annotation (unreviewed entries).

Other members. Genes: A0A5S6Q8I3, A0A5S6Q9T3, A0A5S6QD44, A0A5S6QEE1, A0A5S6QEN9, A0A5S6QGR8, A0A5S6QM07, A0A5S6QSS5, A0A5S6QW62, A0A5S6R2N6, A0A5S6R2V4, A0A5S6R4A5

Pathway: glycosylphosphatidylinositol-anchor biosynthesis (glycolipid biosynthesis) in Trichuris muris.
